XMP biosynthesis via de novo pathway in Sphingobium jiangsuense

Class: Purine metabolism. Proteins placed by automatic annotation (unreviewed entries).

Sub-pathway: XMP from IMP
Step 1 of 1: IMP dehydrogenase (EC 1.1.1.205). Genes: guaB (GGR43_002152, A0A7W6BGB4)
  IMP + NAD(+) + H2O = XMP + NADH + H(+) [RHEA:11708]
